Heme O biosynthesis in Haloplanus aerogenes

Class: Porphyrin-containing compound metabolism. Proteins placed by automatic annotation (unreviewed entries).

Sub-pathway: heme O from protoheme
Step 1 of 1: heme o synthase (EC 2.5.1.141). Genes: ctaB (DU502_07580, A0A3G8QXN1), ctaB (DU502_17305, A0A3M0CW31)
  heme b + (2E,6E)-farnesyl diphosphate + H2O = Fe(II)-heme o + diphosphate [RHEA:28070]
